7,8-dihydroneopterin triphosphate biosynthesis in Spirosoma pollinicola

Class: Cofactor biosynthesis. Proteins placed by automatic annotation (unreviewed entries).

Sub-pathway: 7,8-dihydroneopterin triphosphate from GTP
Step 1 of 1: GTP cyclohydrolase I (EC 3.5.4.16). Genes: folE (CWM47_02035, A0A2K8YSZ8)
  GTP + H2O = 7,8-dihydroneopterin 3'-triphosphate + formate + H(+) [RHEA:17473]
